Coenzyme A biosynthesis in Desulfosoma caldarium

Class: Cofactor biosynthesis. Proteins placed by automatic annotation (unreviewed entries).

Sub-pathway: CoA from (R)-pantothenate
Step 1 of 5: pantothenate kinase (EC 2.7.1.33). Genes: coaX (EDC27_0290, A0A3N1VJP9)
  (R)-pantothenate + ATP = (R)-4'-phosphopantothenate + ADP + H(+) [RHEA:16373]
Step 3 of 5: phosphopantothenoylcysteine decarboxylase (EC 4.1.1.36); phosphopantothenate--cysteine ligase (CTP) (EC 6.3.2.5). Genes: coaBC (EDC27_0362, A0A3N1VJV9)
  N-[(R)-4-phosphopantothenoyl]-L-cysteine + H(+) = (R)-4'-phosphopantetheine + CO2 [RHEA:16793]
  (R)-4'-phosphopantothenate + L-cysteine + CTP = N-[(R)-4-phosphopantothenoyl]-L-cysteine + CMP + diphosphate + H(+) [RHEA:19397]
Step 4 of 5: pantetheine-phosphate adenylyltransferase (EC 2.7.7.3). Genes: coaD (EDC27_2050, A0A3N1UMA9)
  (R)-4'-phosphopantetheine + ATP + H(+) = 3'-dephospho-CoA + diphosphate [RHEA:19801]
Step 5 of 5: dephospho-CoA kinase (EC 2.7.1.24). Genes: coaE (EDC27_0471, A0A3N1VMB9)
  3'-dephospho-CoA + ATP = ADP + CoA + H(+) [RHEA:18245]
